Lipopolysaccharide biosynthesis in Desulfuromonas acetoxidans DSM 684

Class: Bacterial outer membrane biogenesis. Proteins placed by automatic annotation (unreviewed entries).

Member: 3-deoxy-8-phosphooctulonate synthase (EC 2.5.1.55). Genes: kdsA (Dace_1979, Q1K304)
  D-arabinose 5-phosphate + phosphoenolpyruvate + H2O = 3-deoxy-alpha-D-manno-2-octulosonate-8-phosphate + phosphate [RHEA:14053]
